# Kalax.0445s0023 targets

Organism: Kalanchoe marnieriana
Source: PlantRegMap
Method: promoter scan with the factor's binding motif, no further support

Genes with the motif in their promoter (1271):
Kalax.0253s0033, Kalax.0875s0008, Kalax.0077s0029, Kalax.0109s0009, Kalax.0658s0007, Kalax.0060s0089, Kalax.0159s0023, Kalax.0001s0240, Kalax.0104s0057, Kalax.0085s0035, Kalax.0405s0007, Kalax.0102s0008, Kalax.0080s0015, Kalax.0091s0033, Kalax.0564s0022, Kalax.1391s0008, Kalax.0407s0016, Kalax.0470s0016, Kalax.0006s0182, Kalax.0017s0129, Kalax.0152s0094, Kalax.0151s0039, Kalax.0088s0048, Kalax.0168s0080, Kalax.0285s0045,
Kalax.0136s0002, Kalax.0293s0042, Kalax.0230s0014, Kalax.0011s0015, Kalax.0603s0009, Kalax.0779s0006, Kalax.0598s0018, Kalax.0003s0036, Kalax.0037s0124, Kalax.0057s0018, Kalax.0027s0028, Kalax.1092s0004, Kalax.0037s0081, Kalax.0775s0013, Kalax.0146s0008, Kalax.1180s0007, Kalax.0055s0010, Kalax.0710s0008, Kalax.1322s0007, Kalax.0200s0013, Kalax.0627s0012, Kalax.0407s0032, Kalax.0670s0016, Kalax.0002s0283, Kalax.0055s0139,
Kalax.0041s0040, Kalax.0204s0083, Kalax.0117s0008, Kalax.0179s0046, Kalax.0439s0012, Kalax.0063s0040, Kalax.0981s0003, Kalax.0002s0045, Kalax.1553s0002, Kalax.0141s0052, Kalax.0145s0024, Kalax.1095s0005, Kalax.1338s0003, Kalax.1832s0001, Kalax.0082s0055, Kalax.0265s0030, Kalax.0462s0031, Kalax.0028s0180, Kalax.1921s0002, Kalax.0114s0097, Kalax.0510s0017, Kalax.0915s0008, Kalax.0346s0011, Kalax.0846s0002, Kalax.0782s0010,
Kalax.0081s0055, Kalax.0012s0127, Kalax.0442s0017, Kalax.0263s0055, Kalax.0660s0007, Kalax.0106s0036, Kalax.0491s0022, Kalax.0346s0037, Kalax.0333s0052, Kalax.0359s0026, Kalax.0220s0050, Kalax.0019s0113, Kalax.0596s0029, Kalax.0417s0024, Kalax.0008s0217, Kalax.0281s0014, Kalax.1674s0005, Kalax.0064s0123, Kalax.0283s0054, Kalax.0348s0035, Kalax.0451s0059, Kalax.0073s0067, Kalax.0085s0082, Kalax.0520s0008, Kalax.0236s0031,
Kalax.0177s0027, Kalax.0224s0052, Kalax.0073s0044, Kalax.0299s0026, Kalax.0040s0036, Kalax.0174s0060, Kalax.0062s0103, Kalax.0365s0011, Kalax.0140s0015, Kalax.0131s0038, Kalax.0214s0032, Kalax.0187s0041, Kalax.0015s0091, Kalax.0387s0018, Kalax.0752s0008, Kalax.0252s0031, Kalax.0284s0016, Kalax.0185s0002, Kalax.0008s0215, Kalax.0276s0018, Kalax.0499s0007, Kalax.1547s0001, Kalax.0670s0015, Kalax.0199s0003, Kalax.0302s0034,
Kalax.0279s0018, Kalax.0278s0010, Kalax.0400s0028, Kalax.0873s0016, Kalax.0264s0032, Kalax.0958s0002, Kalax.0035s0048, Kalax.0336s0035, Kalax.0088s0097, Kalax.0561s0008, Kalax.1459s0004, Kalax.0078s0089, Kalax.1466s0002, Kalax.1143s0009, Kalax.0865s0018, Kalax.0438s0036, Kalax.0101s0059, Kalax.0443s0024, Kalax.0020s0046, Kalax.1360s0001, Kalax.0023s0145, Kalax.0010s0137, Kalax.0439s0034, Kalax.0148s0018, Kalax.0653s0020,
Kalax.0782s0009, Kalax.0666s0005, Kalax.0011s0193, Kalax.1562s0001, Kalax.1272s0002, Kalax.0079s0053, Kalax.0210s0025, Kalax.0034s0164, Kalax.0004s0284, Kalax.1156s0009, Kalax.0069s0034, Kalax.0351s0018, Kalax.0037s0117, Kalax.0012s0060, Kalax.0422s0027, Kalax.0098s0062, Kalax.0145s0048, Kalax.0446s0033, Kalax.1579s0001, Kalax.0015s0149, Kalax.0015s0112, Kalax.0214s0030, Kalax.0968s0004, Kalax.0001s0030, Kalax.0540s0023,
Kalax.0010s0132, Kalax.0450s0010, Kalax.0243s0007, Kalax.0060s0030, Kalax.0291s0027, Kalax.0104s0076, Kalax.0553s0013, Kalax.0010s0154, Kalax.0826s0013, Kalax.0013s0190, Kalax.0692s0010, Kalax.0036s0031, Kalax.1044s0006, Kalax.0104s0075, Kalax.0279s0019, Kalax.0946s0012, Kalax.0115s0003, Kalax.0397s0012, Kalax.0025s0071, Kalax.0442s0048, Kalax.0053s0030, Kalax.0415s0004, Kalax.0105s0079, Kalax.0874s0010, Kalax.0178s0002,
Kalax.0006s0273, Kalax.0311s0024, Kalax.0732s0013, Kalax.0006s0160, Kalax.0246s0028, Kalax.0162s0011, Kalax.0014s0003, Kalax.1063s0010, Kalax.0037s0030, Kalax.0741s0010, Kalax.0040s0067, Kalax.1312s0001, Kalax.0104s0046, Kalax.0349s0022, Kalax.0371s0032, Kalax.0330s0007, Kalax.0210s0029, Kalax.0695s0016, Kalax.0067s0069, Kalax.0014s0111, Kalax.0124s0069, Kalax.1041s0002, Kalax.3025s0001, Kalax.0445s0050, Kalax.1863s0001,
Kalax.0061s0037, Kalax.0368s0008, Kalax.0347s0048, Kalax.0011s0030, Kalax.0243s0051, Kalax.0264s0001, Kalax.0360s0029, Kalax.0060s0022, Kalax.0131s0003, Kalax.0136s0122, Kalax.1506s0001, Kalax.0445s0011, Kalax.0974s0003, Kalax.0015s0068, Kalax.0051s0041, Kalax.0471s0025, Kalax.0135s0068, Kalax.0767s0014, Kalax.0042s0018, Kalax.0014s0186, Kalax.0031s0040, Kalax.0351s0054, Kalax.0025s0137, Kalax.0075s0005, Kalax.0096s0026,
Kalax.1024s0002, Kalax.0208s0011, Kalax.0985s0011, Kalax.0606s0002, Kalax.0250s0021, Kalax.1268s0004, Kalax.0053s0017, Kalax.1278s0002, Kalax.0478s0020, Kalax.0064s0118, Kalax.0206s0021, Kalax.0360s0009, Kalax.0757s0003, Kalax.0258s0024, Kalax.0009s0186, Kalax.0439s0008, Kalax.0899s0015, Kalax.0229s0010, Kalax.1211s0007, Kalax.0050s0109, Kalax.0146s0072, Kalax.0005s0176, Kalax.0854s0007, Kalax.0388s0017, Kalax.0244s0025,
Kalax.0600s0003, Kalax.0114s0059, Kalax.0038s0136, Kalax.1024s0001, Kalax.0522s0003, Kalax.0441s0022, Kalax.0022s0193, Kalax.0440s0020, Kalax.0939s0013, Kalax.0145s0002, Kalax.0007s0144, Kalax.0036s0107, Kalax.0055s0138, Kalax.0497s0004, Kalax.0089s0101, Kalax.0236s0015, Kalax.0155s0052, Kalax.0323s0030, Kalax.0011s0062, Kalax.0026s0036, Kalax.0263s0001, Kalax.0127s0074, Kalax.0022s0184, Kalax.0844s0017, Kalax.0028s0173,
Kalax.0053s0045, Kalax.0205s0008, Kalax.0185s0031, Kalax.0325s0020, Kalax.0133s0034, Kalax.0016s0123, Kalax.0015s0117, Kalax.0785s0011, Kalax.0214s0040, Kalax.0197s0002, Kalax.0023s0071, Kalax.0046s0068, Kalax.0060s0013, Kalax.0573s0002, Kalax.0268s0017, Kalax.0261s0023, Kalax.0497s0011, Kalax.0139s0080, Kalax.0137s0086, Kalax.0439s0042, Kalax.0177s0011, Kalax.0154s0049, Kalax.0481s0017, Kalax.0006s0008, Kalax.0105s0086,
Kalax.0385s0008, Kalax.0326s0012, Kalax.0634s0015, Kalax.0036s0162, Kalax.0186s0002, Kalax.0763s0005, Kalax.0541s0039, Kalax.0070s0038, Kalax.0007s0096, Kalax.1103s0009, Kalax.0402s0027, Kalax.0293s0027, Kalax.0035s0124, Kalax.0263s0011, Kalax.0245s0007, Kalax.0698s0003, Kalax.1300s0006, Kalax.0225s0002, Kalax.0189s0016, Kalax.0159s0021, Kalax.1608s0001, Kalax.0425s0004, Kalax.0258s0052, Kalax.0174s0061, Kalax.1515s0004,
Kalax.0104s0065, Kalax.0396s0018, Kalax.0567s0022, Kalax.0020s0208, Kalax.0087s0070, Kalax.0053s0123, Kalax.0004s0073, Kalax.0345s0016, Kalax.0006s0165, Kalax.0567s0033, Kalax.0077s0054, Kalax.0704s0026, Kalax.0196s0102, Kalax.0658s0019, Kalax.0125s0067, Kalax.0091s0115, Kalax.0118s0057, Kalax.0028s0109, Kalax.0204s0033, Kalax.0271s0008, Kalax.0388s0016, Kalax.0445s0051, Kalax.0023s0093, Kalax.0005s0247, Kalax.0007s0030,
Kalax.0481s0013, Kalax.0316s0046, Kalax.0016s0047, Kalax.0325s0027, Kalax.0057s0010, Kalax.0149s0040, Kalax.0141s0075, Kalax.0871s0003, Kalax.0093s0075, Kalax.0216s0033, Kalax.0273s0019, Kalax.0544s0030, Kalax.1176s0012, Kalax.0670s0026, Kalax.0285s0052, Kalax.0068s0108, Kalax.0276s0026, Kalax.0092s0074, Kalax.1270s0009, Kalax.1179s0001, Kalax.0727s0011, Kalax.0150s0065, Kalax.0269s0043, Kalax.0589s0001, Kalax.0545s0012,
Kalax.0218s0011, Kalax.0558s0014, Kalax.0364s0014, Kalax.0061s0064, Kalax.1300s0008, Kalax.0075s0006, Kalax.0014s0009, Kalax.0145s0027, Kalax.0608s0029, Kalax.0182s0069, Kalax.0323s0023, Kalax.0761s0003, Kalax.0072s0083, Kalax.0845s0003, Kalax.0138s0043, Kalax.0002s0052, Kalax.1091s0005, Kalax.0017s0054, Kalax.0567s0023, Kalax.0726s0022, Kalax.0060s0150, Kalax.0305s0019, Kalax.0557s0013, Kalax.1065s0002, Kalax.0066s0022,
Kalax.0114s0114, Kalax.1138s0005, Kalax.0004s0031, Kalax.0026s0078, Kalax.0054s0030, Kalax.0054s0074, Kalax.1143s0007, Kalax.0005s0237, Kalax.0002s0036, Kalax.0409s0001, Kalax.0392s0003, Kalax.1222s0007, Kalax.0006s0155, Kalax.0174s0003, Kalax.0084s0039, Kalax.0008s0040, Kalax.0267s0048, Kalax.0040s0001, Kalax.0104s0008, Kalax.0437s0050, Kalax.0107s0025, Kalax.0360s0021, Kalax.0444s0004, Kalax.0471s0004, Kalax.0451s0060,
Kalax.0256s0052, Kalax.0189s0058, Kalax.0423s0010, Kalax.0100s0055, Kalax.0318s0007, Kalax.1200s0004, Kalax.0023s0088, Kalax.0141s0024, Kalax.0178s0088, Kalax.0724s0017, Kalax.0002s0009, Kalax.1695s0003, Kalax.0658s0012, Kalax.0836s0003, Kalax.0292s0024, Kalax.0145s0056, Kalax.1864s0001, Kalax.1146s0001, Kalax.0348s0036, Kalax.0404s0017, Kalax.0514s0036, Kalax.0252s0036, Kalax.0260s0032, Kalax.0793s0005, Kalax.0248s0005,
Kalax.0430s0021, Kalax.0202s0026, Kalax.0004s0142, Kalax.0027s0127, Kalax.0038s0075, Kalax.0014s0036, Kalax.0695s0001, Kalax.0672s0026, Kalax.0433s0022, Kalax.0050s0055, Kalax.0026s0069, Kalax.0750s0013, Kalax.0318s0025, Kalax.0019s0167, Kalax.0501s0009, Kalax.0892s0013, Kalax.0173s0021, Kalax.0174s0017, Kalax.0012s0001, Kalax.0433s0016, Kalax.0065s0072, Kalax.1142s0005, Kalax.0009s0175, Kalax.0238s0047, Kalax.0215s0031,
Kalax.0224s0055, Kalax.0062s0021, Kalax.0060s0009, Kalax.0502s0012, Kalax.0053s0022, Kalax.1168s0004, Kalax.0458s0012, Kalax.0096s0004, Kalax.0397s0023, Kalax.0016s0229, Kalax.0549s0020, Kalax.0215s0007, Kalax.0012s0122, Kalax.0152s0069, Kalax.0910s0005, Kalax.0030s0106, Kalax.0032s0136, Kalax.0132s0076, Kalax.0383s0006, Kalax.0173s0039, Kalax.0897s0004, Kalax.0801s0002, Kalax.1096s0007, Kalax.0785s0021, Kalax.0286s0028,
Kalax.1739s0002, Kalax.0450s0043, Kalax.0977s0012, Kalax.0247s0003, Kalax.0187s0018, Kalax.1006s0010, Kalax.0868s0012, Kalax.0212s0007, Kalax.0034s0193, Kalax.1150s0002, Kalax.0397s0006, Kalax.0168s0043, Kalax.0054s0046, Kalax.0567s0032, Kalax.0122s0003, Kalax.0541s0005, Kalax.0276s0031, Kalax.0259s0019, Kalax.1296s0003, Kalax.0214s0018, Kalax.0333s0037, Kalax.1428s0003, Kalax.0136s0081, Kalax.1495s0006, Kalax.0932s0003,
Kalax.0309s0019, Kalax.0085s0108, Kalax.0076s0061, Kalax.0021s0120, Kalax.0398s0007, Kalax.0055s0032, Kalax.0877s0003, Kalax.0634s0017, Kalax.0096s0043, Kalax.0901s0008, Kalax.0073s0071, Kalax.0544s0020, Kalax.0104s0080, Kalax.0082s0010, Kalax.0478s0019, Kalax.0200s0006, Kalax.0360s0004, Kalax.0009s0051, Kalax.0566s0031, Kalax.0088s0047, Kalax.0480s0017, Kalax.1043s0007, Kalax.0017s0112, Kalax.0443s0023, Kalax.0458s0031,
Kalax.0603s0010, Kalax.0360s0053, Kalax.0038s0099, Kalax.0056s0029, Kalax.0399s0032, Kalax.0011s0019, Kalax.0219s0012, Kalax.0141s0016, Kalax.0171s0045, Kalax.0593s0017, Kalax.0196s0094, Kalax.0084s0026, Kalax.0022s0180, Kalax.0312s0018, Kalax.0085s0025, Kalax.0116s0069, Kalax.1095s0010, Kalax.0418s0034, Kalax.0027s0083, Kalax.0773s0015, Kalax.0544s0027, Kalax.0012s0036, Kalax.1688s0002, Kalax.0757s0013, Kalax.0109s0023,
Kalax.0347s0014, Kalax.0308s0008, Kalax.0760s0016, Kalax.0131s0040, Kalax.1197s0005, Kalax.0214s0031, Kalax.0314s0020, Kalax.0758s0018, Kalax.0038s0178, Kalax.0178s0066, Kalax.0109s0035, Kalax.0530s0008, Kalax.0040s0097, Kalax.0010s0214, Kalax.0858s0022, Kalax.0042s0138, Kalax.0813s0006, Kalax.0007s0183, Kalax.0190s0050, Kalax.0327s0017, Kalax.0115s0060, Kalax.0135s0020, Kalax.0205s0084, Kalax.0545s0002, Kalax.0679s0008,
Kalax.1171s0001, Kalax.0060s0137, Kalax.0306s0022, Kalax.0016s0001, Kalax.0070s0048, Kalax.0234s0015, Kalax.1612s0001, Kalax.0949s0016, Kalax.0162s0074, Kalax.0067s0094, Kalax.0416s0004, Kalax.0057s0080, Kalax.0225s0040, Kalax.0001s0273, Kalax.0001s0252, Kalax.0177s0085, Kalax.1750s0002, Kalax.0027s0129, Kalax.0446s0024, Kalax.0666s0002, Kalax.0254s0045, Kalax.0042s0156, Kalax.1690s0003, Kalax.0381s0023, Kalax.0699s0012,
Kalax.0608s0014, Kalax.0515s0022, Kalax.0146s0061, Kalax.0039s0008, Kalax.0431s0014, Kalax.0048s0001, Kalax.0200s0039, Kalax.0027s0075, Kalax.0002s0227, Kalax.0116s0052, Kalax.0243s0046, Kalax.0470s0026, Kalax.0413s0022, Kalax.0862s0018, Kalax.0020s0052, Kalax.0661s0010, Kalax.0752s0004, Kalax.0866s0013, Kalax.0279s0052, Kalax.0990s0004, Kalax.0023s0047, Kalax.0048s0060, Kalax.0563s0010, Kalax.0078s0050, Kalax.1536s0004,
Kalax.0064s0002, Kalax.0033s0090, Kalax.0293s0040, Kalax.0346s0009, Kalax.0407s0031, Kalax.0042s0097, Kalax.0642s0005, Kalax.0413s0011, Kalax.0158s0071, Kalax.0411s0033, Kalax.0094s0065, Kalax.0112s0068, Kalax.0465s0026, Kalax.0025s0006, Kalax.0061s0019, Kalax.0152s0068, Kalax.0142s0018, Kalax.0045s0132, Kalax.0132s0015, Kalax.0177s0080, Kalax.0564s0020, Kalax.0481s0009, Kalax.0076s0030, Kalax.0105s0087, Kalax.0321s0006,
Kalax.0369s0041, Kalax.0114s0098, Kalax.0454s0008, Kalax.0435s0013, Kalax.0066s0015, Kalax.0002s0055, Kalax.0009s0133, Kalax.0092s0091, Kalax.0857s0005, Kalax.0086s0039, Kalax.0871s0004, Kalax.0106s0077, Kalax.0124s0067, Kalax.0722s0006, Kalax.0091s0068, Kalax.0063s0089, Kalax.0910s0007, Kalax.0414s0034, Kalax.1026s0001, Kalax.0204s0082, Kalax.0556s0007, Kalax.0356s0007, Kalax.0155s0025, Kalax.0276s0016, Kalax.0614s0009,
Kalax.0061s0054, Kalax.0395s0037, Kalax.0494s0004, Kalax.0029s0088, Kalax.0016s0200, Kalax.1146s0004, Kalax.0293s0035, Kalax.0224s0021, Kalax.0226s0036, Kalax.1451s0004, Kalax.0014s0143, Kalax.0196s0060, Kalax.0029s0096, Kalax.0154s0014, Kalax.0493s0054, Kalax.0107s0050, Kalax.1493s0001, Kalax.0038s0112, Kalax.0250s0044, Kalax.0687s0016, Kalax.0285s0034, Kalax.0232s0037, Kalax.0232s0036, Kalax.0956s0005, Kalax.0074s0043,
Kalax.0268s0051, Kalax.0604s0003, Kalax.0051s0043, Kalax.0490s0021, Kalax.0482s0018, Kalax.0677s0017, Kalax.0012s0124, Kalax.0558s0003, Kalax.0616s0006, Kalax.0377s0016, Kalax.1283s0002, Kalax.0733s0011, Kalax.0133s0033, Kalax.0213s0028, Kalax.0196s0028, Kalax.0280s0042, Kalax.0051s0100, Kalax.0679s0009, Kalax.0299s0011, Kalax.0460s0026, Kalax.0818s0001, Kalax.0131s0053, Kalax.0760s0015, Kalax.1083s0009, Kalax.0265s0010,
Kalax.0305s0003, Kalax.0016s0183, Kalax.0093s0058, Kalax.0035s0099, Kalax.0215s0019, Kalax.0101s0019, Kalax.0152s0046, Kalax.0225s0063, Kalax.0026s0097, Kalax.1015s0005, Kalax.0038s0067, Kalax.0354s0043, Kalax.0133s0044, Kalax.0781s0015, Kalax.1205s0005, Kalax.0384s0010, Kalax.0075s0028, Kalax.0086s0040, Kalax.1183s0003, Kalax.0168s0029, Kalax.0060s0048, Kalax.0783s0015, Kalax.0263s0056, Kalax.0775s0015, Kalax.0009s0050,
Kalax.0141s0011, Kalax.0758s0021, Kalax.0764s0003, Kalax.0165s0036, Kalax.0080s0006, Kalax.0566s0030, Kalax.0424s0006, Kalax.0044s0107, Kalax.0660s0020, Kalax.0024s0127, Kalax.0101s0060, Kalax.0410s0036, Kalax.0135s0083, Kalax.0345s0017, Kalax.0006s0146, Kalax.0309s0002, Kalax.0017s0001, Kalax.0343s0012, Kalax.0752s0007, Kalax.0034s0174, Kalax.0196s0012, Kalax.0182s0018, Kalax.0502s0005, Kalax.0302s0030, Kalax.0142s0048,
Kalax.0056s0023, Kalax.0006s0192, Kalax.0076s0027, Kalax.1310s0004, Kalax.0016s0091, Kalax.0574s0006, Kalax.0061s0085, Kalax.0160s0015, Kalax.0040s0080, Kalax.0099s0048, Kalax.0420s0012, Kalax.0454s0007, Kalax.0068s0102, Kalax.0008s0200, Kalax.0125s0060, Kalax.0309s0021, Kalax.0058s0059, Kalax.0253s0001, Kalax.1041s0009, Kalax.1019s0002, Kalax.1361s0001, Kalax.0310s0016, Kalax.0147s0042, Kalax.0453s0032, Kalax.0032s0134,
Kalax.0887s0017, Kalax.0177s0018, Kalax.0345s0018, Kalax.0031s0046, Kalax.0089s0004, Kalax.0033s0152, Kalax.0026s0070, Kalax.0054s0029, Kalax.0492s0021, Kalax.0155s0024, Kalax.0210s0031, Kalax.0145s0052, Kalax.0234s0012, Kalax.0037s0064, Kalax.0205s0035, Kalax.0701s0019, Kalax.1176s0001, Kalax.0045s0136, Kalax.0085s0067, Kalax.0634s0026, Kalax.0873s0003, Kalax.1234s0005, Kalax.0299s0027, Kalax.0400s0027, Kalax.0062s0040,
Kalax.0189s0019, Kalax.0810s0026, Kalax.0016s0117, Kalax.0006s0121, Kalax.0425s0025, Kalax.0003s0067, Kalax.1107s0006, Kalax.0011s0021, Kalax.0298s0019, Kalax.0748s0012, Kalax.0116s0001, Kalax.0141s0044, Kalax.0169s0060, Kalax.1270s0002, Kalax.0219s0016, Kalax.0050s0067, Kalax.0019s0044, Kalax.0006s0159, Kalax.0656s0004, Kalax.0316s0018, Kalax.0172s0027, Kalax.0917s0011, Kalax.0097s0098, Kalax.0277s0059, Kalax.0682s0011,
Kalax.0235s0022, Kalax.0155s0051, Kalax.0540s0014, Kalax.0703s0014, Kalax.0210s0075, Kalax.0053s0073, Kalax.0053s0074, Kalax.0785s0026, Kalax.0218s0017, Kalax.0114s0106, Kalax.0862s0019, Kalax.0493s0048, Kalax.0150s0068, Kalax.0855s0004, Kalax.0046s0012, Kalax.0316s0004, Kalax.0773s0028, Kalax.0277s0060, Kalax.0003s0234, Kalax.0044s0164, Kalax.0206s0048, Kalax.0039s0187, Kalax.0552s0028, Kalax.0545s0030, Kalax.1351s0001,
Kalax.0136s0048, Kalax.0077s0068, Kalax.0005s0291, Kalax.1046s0010, Kalax.0160s0019, Kalax.0195s0079, Kalax.0445s0002, Kalax.0030s0045, Kalax.0018s0093, Kalax.0968s0010, Kalax.0752s0031, Kalax.0174s0058, Kalax.0027s0068, Kalax.0399s0018, Kalax.0411s0009, Kalax.0196s0098, Kalax.0134s0039, Kalax.0322s0051, Kalax.0020s0118, Kalax.0051s0040, Kalax.1103s0010, Kalax.1138s0009, Kalax.1375s0003, Kalax.0262s0055, Kalax.0389s0033,
Kalax.0219s0006, Kalax.0810s0010, Kalax.0403s0038, Kalax.0439s0044, Kalax.0145s0007, Kalax.0137s0011, Kalax.0077s0083, Kalax.0040s0075, Kalax.0565s0010, Kalax.0183s0057, Kalax.0196s0025, Kalax.0072s0074, Kalax.0762s0008, Kalax.0623s0011, Kalax.0094s0063, Kalax.0012s0244, Kalax.0193s0049, Kalax.0076s0003, Kalax.0451s0003, Kalax.0580s0025, Kalax.0041s0072, Kalax.0011s0078, Kalax.0328s0045, Kalax.0017s0151, Kalax.0003s0103,
Kalax.0073s0001, Kalax.0014s0010, Kalax.0056s0076, Kalax.0892s0015, Kalax.1980s0001, Kalax.1001s0008, Kalax.0457s0004, Kalax.0024s0025, Kalax.1620s0005, Kalax.0063s0068, Kalax.0214s0008, Kalax.0034s0037, Kalax.1558s0004, Kalax.0282s0022, Kalax.0028s0131, Kalax.1043s0008, Kalax.1423s0007, Kalax.0026s0164, Kalax.0038s0004, Kalax.0601s0005, Kalax.0181s0027, Kalax.0490s0015, Kalax.0321s0034, Kalax.0660s0019, Kalax.0407s0042,
Kalax.0084s0017, Kalax.0025s0031, Kalax.0189s0067, Kalax.0176s0011, Kalax.0058s0101, Kalax.0165s0034, Kalax.0233s0030, Kalax.0282s0026, Kalax.0546s0017, Kalax.0006s0127, Kalax.0040s0112, Kalax.0191s0055, Kalax.0097s0035, Kalax.0044s0025, Kalax.0670s0032, Kalax.0232s0018, Kalax.1397s0010, Kalax.0237s0029, Kalax.0385s0011, Kalax.0036s0116, Kalax.0042s0102, Kalax.0342s0035, Kalax.0672s0025, Kalax.0159s0036, Kalax.1067s0007,
Kalax.0133s0023, Kalax.0013s0170, Kalax.0068s0022, Kalax.0601s0017, Kalax.0803s0006, Kalax.0401s0018, Kalax.0088s0040, Kalax.0749s0004, Kalax.0573s0019, Kalax.0037s0016, Kalax.0530s0015, Kalax.0060s0031, Kalax.0218s0012, Kalax.0545s0023, Kalax.0046s0086, Kalax.0420s0020, Kalax.1202s0009, Kalax.0014s0160, Kalax.0090s0057, Kalax.0242s0026, Kalax.0164s0047, Kalax.0206s0006, Kalax.0056s0080, Kalax.0614s0010, Kalax.0272s0008,
Kalax.0268s0049, Kalax.0312s0015, Kalax.0606s0003, Kalax.0425s0032, Kalax.0858s0013, Kalax.0542s0019, Kalax.0094s0031, Kalax.0034s0187, Kalax.0018s0059, Kalax.0053s0044, Kalax.0223s0040, Kalax.0443s0017, Kalax.0004s0057, Kalax.0408s0023, Kalax.0053s0131, Kalax.0174s0035, Kalax.0653s0021, Kalax.0351s0017, Kalax.0931s0006, Kalax.0070s0022, Kalax.0012s0185, Kalax.0243s0006, Kalax.0051s0061, Kalax.0164s0070, Kalax.0789s0017,
Kalax.0016s0023, Kalax.0189s0066, Kalax.0063s0138, Kalax.0682s0019, Kalax.0310s0005, Kalax.0293s0025, Kalax.0010s0069, Kalax.1606s0003, Kalax.0247s0010, Kalax.0308s0007, Kalax.0248s0035, Kalax.0396s0037, Kalax.1356s0004, Kalax.0783s0016, Kalax.0125s0066, Kalax.0461s0011, Kalax.0060s0051, Kalax.0155s0039, Kalax.0024s0034, Kalax.0519s0006, Kalax.0778s0010, Kalax.0066s0034, Kalax.0142s0003, Kalax.0298s0067, Kalax.0385s0006,
Kalax.0496s0025, Kalax.1068s0012, Kalax.0092s0016, Kalax.0056s0151, Kalax.0012s0258, Kalax.0007s0195, Kalax.0040s0053, Kalax.0164s0057, Kalax.0017s0110, Kalax.0421s0024, Kalax.0019s0160, Kalax.0211s0035, Kalax.0903s0011, Kalax.0036s0115, Kalax.0177s0030, Kalax.0228s0023, Kalax.0329s0020, Kalax.0003s0093, Kalax.0135s0015, Kalax.0169s0005, Kalax.0092s0026, Kalax.0604s0009, Kalax.0128s0075, Kalax.0383s0005, Kalax.0665s0007,
Kalax.0030s0126, Kalax.0492s0022, Kalax.0201s0046, Kalax.0345s0022, Kalax.0097s0080, Kalax.0073s0074, Kalax.0683s0008, Kalax.0874s0009, Kalax.0097s0005, Kalax.0025s0143, Kalax.0216s0009, Kalax.0038s0085, Kalax.0077s0084, Kalax.0057s0138, Kalax.0333s0040, Kalax.0002s0021, Kalax.0352s0058, Kalax.0009s0261, Kalax.0004s0206, Kalax.0300s0010, Kalax.1024s0012, Kalax.0146s0024, Kalax.0046s0087, Kalax.0012s0139, Kalax.0568s0028,
Kalax.0180s0046, Kalax.0043s0017, Kalax.0197s0010, Kalax.0016s0108, Kalax.0013s0074, Kalax.1255s0006, Kalax.0114s0057, Kalax.0306s0038, Kalax.0750s0010, Kalax.0292s0017, Kalax.0026s0192, Kalax.0239s0039, Kalax.0092s0039, Kalax.0146s0032, Kalax.0003s0016, Kalax.0407s0002, Kalax.0432s0002, Kalax.0566s0020, Kalax.0334s0014, Kalax.0177s0073, Kalax.0901s0015, Kalax.0143s0054, Kalax.0039s0067, Kalax.0162s0025, Kalax.0015s0152,
Kalax.0328s0011, Kalax.0097s0097, Kalax.0044s0061, Kalax.0014s0136, Kalax.0993s0010, Kalax.0439s0011, Kalax.1212s0002, Kalax.0825s0009, Kalax.0136s0075, Kalax.0121s0006, Kalax.0141s0072, Kalax.0200s0036, Kalax.0030s0010, Kalax.0128s0074, Kalax.0046s0041, Kalax.0154s0051, Kalax.0287s0035, Kalax.0005s0178, Kalax.0004s0194, Kalax.0019s0060, Kalax.0235s0024, Kalax.0279s0017, Kalax.1157s0003, Kalax.0549s0012, Kalax.0057s0116,
Kalax.0605s0031, Kalax.0123s0030, Kalax.0295s0030, Kalax.0130s0077, Kalax.0112s0058, Kalax.0047s0045, Kalax.0053s0100, Kalax.0247s0002, Kalax.0445s0010, Kalax.0352s0039, Kalax.0017s0220, Kalax.1186s0001, Kalax.0773s0014, Kalax.0644s0018, Kalax.0215s0044, Kalax.0868s0013, Kalax.0124s0052, Kalax.0625s0011, Kalax.0636s0031, Kalax.1019s0003, Kalax.0678s0009, Kalax.0133s0017, Kalax.0725s0006, Kalax.0682s0018, Kalax.0301s0024,
Kalax.0118s0027, Kalax.0026s0154, Kalax.2496s0001, Kalax.0256s0009, Kalax.0311s0052, Kalax.1457s0004, Kalax.0094s0030, Kalax.0211s0001, Kalax.0032s0155, Kalax.0534s0005, Kalax.0905s0018, Kalax.1399s0005, Kalax.0725s0007, Kalax.0343s0013, Kalax.0917s0012, Kalax.0014s0194, Kalax.0056s0066, Kalax.0250s0022, Kalax.0934s0002, Kalax.0733s0019, Kalax.0051s0060, Kalax.0095s0043, Kalax.0042s0081, Kalax.0527s0020, Kalax.0118s0086,
Kalax.0067s0087, Kalax.0093s0081, Kalax.0796s0006, Kalax.0219s0017, Kalax.0034s0180, Kalax.0132s0020, Kalax.1019s0010, Kalax.0038s0031, Kalax.0006s0148, Kalax.0589s0009, Kalax.0501s0007, Kalax.0196s0046, Kalax.0682s0017, Kalax.0377s0049, Kalax.0549s0034, Kalax.0473s0028, Kalax.0737s0003, Kalax.0964s0004, Kalax.0114s0108, Kalax.0801s0006, Kalax.0312s0020
